MapMan bin: Lipid metabolism > lipid A biosynthesis > UDP-3-O-acyl N-acetylglucosamine deacetylase (LpxC)
Species: Aquilegia oxysepala
Database: MapMan bin assignment (PLAZA 5.0)
Identifier: 5.6.2
Parent bin: Lipid metabolism > lipid A biosynthesis

Genes assigned to this bin (1):
- Aqoxy3G00007
